Protein glycosylation in Parathermosynechococcus lividus PCC 6715

Class: Protein modification. Proteins placed by automatic annotation (unreviewed entries).

Other members. Genes: BRW62_00965 (A0A2D2PZ80)
